A KEGG organism pathway
Organism: Dehalococcoides sp. UCH007 (Prokaryotes > Bacteria > Chloroflexota > Dehalococcoides)
Derived from the reference map by orthology, which does not show that the pathway is active here.

Reaction sequence 1 (genes listed for only part of it)
(1) Sedoheptulose 7-phosphate <=> D-glycero-alpha-D-manno-Heptose 7-phosphate (R09769, EC 5.3.1.28). Catalysed by D-sedoheptulose 7-phosphate isomerase: UCH007_02370.
(2) D-glycero-alpha-D-manno-Heptose 7-phosphate => D-glycero-alpha-D-manno-Heptose 1,7-bisphosphate. D-glycero-alpha-D-manno-Heptose 7-phosphate + ATP <=> D-glycero-alpha-D-manno-Heptose 1,7-bisphosphate + ADP (R09770, EC 2.7.1.168). Catalysed by D-glycero-alpha-D-manno-heptose-7-phosphate kinase: UCH007_02360.
(3) D-glycero-alpha-D-manno-Heptose 1,7-bisphosphate => D-glycero-alpha-D-manno-Heptose 1-phosphate. Reaction R09771. No gene is listed for this step.
(4) D-glycero-alpha-D-manno-Heptose 1-phosphate => GDP-D-glycero-alpha-D-manno-heptose. Reaction R09772. No gene is listed for this step.

Further reactions
Sedoheptulose 7-phosphate <=> D-glycero-beta-D-manno-Heptose 7-phosphate (R05645, EC 5.3.1.28). Catalysed by D-sedoheptulose 7-phosphate isomerase: UCH007_02370.
D-Glucose 1-phosphate => dTDP-glucose. dTTP + D-Glucose 1-phosphate <=> Diphosphate + dTDP-glucose (R02328, EC 2.7.7.24). Catalysed by glucose-1-phosphate thymidylyltransferase: UCH007_04580; UDP-N-acetylglucosamine diphosphorylase / glucose-1-phosphate thymidylyltransferase / UDP-N-acetylgalactosamine diphosphorylase / glucosamine-1-phosphate N-acetyltransferase / galactosamine-1-phosphate N-acetyltransferase: UCH007_04570.
D-Mannose 1-phosphate <=> GDP-mannose. GTP + D-Mannose 1-phosphate <=> Diphosphate + GDP-mannose (R00885, EC 2.7.7.13). Catalysed by mannose-1-phosphate guanylyltransferase: UCH007_09570.
N-Acetyl-alpha-D-glucosamine 1-phosphate => UDP-N-acetyl-alpha-D-glucosamine. UTP + N-Acetyl-alpha-D-glucosamine 1-phosphate <=> Diphosphate + UDP-N-acetyl-alpha-D-glucosamine (R00416, EC 2.7.7.23). Catalysed by UDP-N-acetylglucosamine diphosphorylase / glucose-1-phosphate thymidylyltransferase / UDP-N-acetylgalactosamine diphosphorylase / glucosamine-1-phosphate N-acetyltransferase / galactosamine-1-phosphate N-acetyltransferase: UCH007_04570.

Name of this pathway: O-Antigen nucleotide sugar biosynthesis - Dehalococcoides sp. UCH007
KEGG pathway duc00541
Class: Metabolism > Glycan biosynthesis and metabolism
